Riboflavin biosynthesis in Penicillium coprophilum

Class: Cofactor biosynthesis. Proteins placed by automatic annotation (unreviewed entries).

Sub-pathway: 2-hydroxy-3-oxobutyl phosphate from D-ribulose 5-phosphate
Step 1 of 1: 3,4-dihydroxy-2-butanone-4-phosphate synthase (EC 4.1.99.12). Genes: PENCOP_c003G04641 (A0A1V6UYJ3)
  D-ribulose 5-phosphate = (2S)-2-hydroxy-3-oxobutyl phosphate + formate + H(+) [RHEA:18457]
